DUMP biosynthesis in Elizabethkingia meningoseptica

Class: Pyrimidine metabolism. Proteins placed by automatic annotation (unreviewed entries).

Sub-pathway: dUMP from dCTP (dUTP route)
Step 2 of 2: dUTP diphosphatase (EC 3.6.1.23). Genes: dut (BMF97_04460, A0A1V3U2U6)
  dUTP + H2O = dUMP + diphosphate + H(+) [RHEA:10248]
